Phosphatidylcholine biosynthesis in Gymnorhina tibicen

Class: Phospholipid metabolism. Proteins placed by automatic annotation (unreviewed entries).

Sub-pathway: phosphatidylcholine from phosphocholine
Step 1 of 2: choline-phosphate cytidylyltransferase (EC 2.7.7.15). Genes: Pcyt1a (GYMTIB_R03600, A0A7L1AMG5), Pcyt1b (GYMTIB_R03931, A0A7L1AVW0)
  phosphocholine + CTP + H(+) = CDP-choline + diphosphate [RHEA:18997]

Not placed at a step:
Member. Genes: Pemt (GYMTIB_R07709, A0A7L1B7A8)
  1,2-di-(9Z,12Z,15Z-octadecatrienoyl)-sn-glycero-3-phosphoethanolamine + S-adenosyl-L-methionine = 1,2-di-(9Z,12Z,15Z-octadecatrienoyl)-sn-glycero-3-phospho-N-methylethanolamine + S-adenosyl-L-homocysteine + H(+) [RHEA:70751]
  1,2-di-(9Z,12Z,15Z-octadecatrienoyl)-sn-glycero-3-phospho-N,N-dimethylethanolamine + S-adenosyl-L-methionine = 1,2-di-(9Z,12Z,15Z-octadecatrienoyl)-sn-glycero-3-phosphocholine + S-adenosyl-L-homocysteine + H(+) [RHEA:70759]
  1-hexadecanoyl-2-(4Z,7Z,10Z,13Z,16Z,19Z-docosahexaenoyl)-sn-glycero-3-phospho-N,N-dimethylethanolamine + S-adenosyl-L-methionine = 1-hexadecanoyl-2-(4Z,7Z,10Z,13Z,16Z,19Z-docosahexaenoyl)-sn-glycero-3-phosphocholine + S-adenosyl-L-homocysteine + H(+) [RHEA:70771]
  1,2-di-(9Z-octadecenoyl)-sn-glycero-3-phospho-N,N-dimethylethanolamine + S-adenosyl-L-methionine = 1,2-di-(9Z-octadecenoyl)-sn-glycero-3-phosphocholine + S-adenosyl-L-homocysteine + H(+) [RHEA:70623]
  1-hexadecanoyl-2-(4Z,7Z,10Z,13Z,16Z,19Z-docosahexaenoyl)-sn-glycero-3-phospho-N-methylethanolamine + S-adenosyl-L-methionine = 1-hexadecanoyl-2-(4Z,7Z,10Z,13Z,16Z,19Z-docosahexaenoyl)-sn-glycero-3-phospho-N,N-dimethylethanolamine + S-adenosyl-L-homocysteine + H(+) [RHEA:70767]
  1,2-di-(9Z-octadecenoyl)-sn-glycero-3-phosphoethanolamine + S-adenosyl-L-methionine = 1,2-di-(9Z-octadecenoyl)-sn-glycero-3-phospho-N-methylethanolamine + S-adenosyl-L-homocysteine + H(+) [RHEA:70619]
  1,2-di-(9Z,12Z-octadecadienoyl)-sn-glycero-3-phospho-N,N-dimethylethanolamine + S-adenosyl-L-methionine = 1,2-di-(9Z,12Z-octadecadienoyl)-sn-glycero-3-phosphocholine + S-adenosyl-L-homocysteine + H(+) [RHEA:70747]
  1,2-di-(9Z,12Z-octadecadienoyl)-sn-glycero-3-phospho-N-methylethanolamine + S-adenosyl-L-methionine = 1,2-di-(9Z,12Z-octadecadienoyl)-sn-glycero-3-phospho-N,N-dimethylethanolamine + S-adenosyl-L-homocysteine + H(+) [RHEA:70743]
  1-hexadecanoyl-2-(4Z,7Z,10Z,13Z,16Z,19Z-docosahexaenoyl)-sn-glycero-3-phosphoethanolamine + S-adenosyl-L-methionine = 1-hexadecanoyl-2-(4Z,7Z,10Z,13Z,16Z,19Z-docosahexaenoyl)-sn-glycero-3-phospho-N-methylethanolamine + S-adenosyl-L-homocysteine + H(+) [RHEA:70763]
  1,2-di-(9Z,12Z,15Z-octadecatrienoyl)-sn-glycero-3-phospho-N-methylethanolamine + S-adenosyl-L-methionine = 1,2-di-(9Z,12Z,15Z-octadecatrienoyl)-sn-glycero-3-phospho-N,N-dimethylethanolamine + S-adenosyl-L-homocysteine + H(+) [RHEA:70755]
  1,2-di-(9Z-octadecenoyl)-sn-glycero-3-phospho-N-methylethanolamine + S-adenosyl-L-methionine = 1,2-di-(9Z-octadecenoyl)-sn-glycero-3-phospho-N,N-dimethylethanolamine + S-adenosyl-L-homocysteine + H(+) [RHEA:46112]
  1,2-di-(9Z,12Z-octadecadienoyl)-sn-glycero-3-phosphoethanolamine + S-adenosyl-L-methionine = 1,2-di-(9Z,12Z-octadecadienoyl)-sn-glycero-3-phospho-N-methylethanolamine + S-adenosyl-L-homocysteine + H(+) [RHEA:70739]
